# RNA biosynthesis > RNA polymerase II-dependent transcription > transcription co-activation > SAGA complex > SPT recruitment module

Organism: Vanilla planifolia
Source: MapMan bin assignment (PLAZA 5.0)

RNA biosynthesis > RNA polymerase II-dependent transcription > transcription co-activation > SAGA complex > SPT recruitment module > assembly platform component TRA1 (3):
- HPP92_000451
- HPP92_000393
- HPP92_000450

RNA biosynthesis > RNA polymerase II-dependent transcription > transcription co-activation > SAGA complex > SPT recruitment module > component ADA1 (6):
HPP92_000142, HPP92_019622, HPP92_003038, HPP92_017139, HPP92_018368, HPP92_019618

RNA biosynthesis > RNA polymerase II-dependent transcription > transcription co-activation > SAGA complex > SPT recruitment module > component SPT20/ADA5 (1):
HPP92_011068

RNA biosynthesis > RNA polymerase II-dependent transcription > transcription co-activation > SAGA complex > SPT recruitment module > component HAF/TAF1 (2):
- HPP92_017203
- HPP92_017202

RNA biosynthesis > RNA polymerase II-dependent transcription > transcription co-activation > SAGA complex > SPT recruitment module > component SPT3/TAF13 (2):
- HPP92_025439
- HPP92_025545

Identifier: 15.3.4.3.3
Parent bin: RNA biosynthesis > RNA polymerase II-dependent transcription > transcription co-activation > SAGA complex
Child terms with annotated genes: RNA biosynthesis > RNA polymerase II-dependent transcription > transcription co-activation > SAGA complex > SPT recruitment module > assembly platform component TRA1 (3); RNA biosynthesis > RNA polymerase II-dependent transcription > transcription co-activation > SAGA complex > SPT recruitment module > component ADA1 (6); RNA biosynthesis > RNA polymerase II-dependent transcription > transcription co-activation > SAGA complex > SPT recruitment module > component SPT20/ADA5 (1); RNA biosynthesis > RNA polymerase II-dependent transcription > transcription co-activation > SAGA complex > SPT recruitment module > component HAF/TAF1 (2); RNA biosynthesis > RNA polymerase II-dependent transcription > transcription co-activation > SAGA complex > SPT recruitment module > component SPT3/TAF13 (2)
